Organism: Trifolium pratense
Source: MapMan bin assignment (PLAZA 5.0)

Subgroup 1 (4):
TPR.G13311, TPR.G21354, TPR.G21362, TPR.G35387

Subgroup 2 (2):
TPR.G26494, TPR.G38670

MapMan bin: Chromatin organisation > DNA methylation > cytosine methylation reader activities
Identifier: 12.5.4
Parent bin: Chromatin organisation > DNA methylation
Child terms with annotated genes: Chromatin organisation > DNA methylation > cytosine methylation reader activities > methylation reader (MBD1-4/12) (4); Chromatin organisation > DNA methylation > cytosine methylation reader activities > methylation reader (MBD10-11) (2)
